Organism: Niveispirillum lacus. Proteins placed by automatic annotation (unreviewed entries).

Sub-pathway: phenylpyruvate from prephenate
Step 1 of 1: prephenate dehydratase (EC 4.2.1.51). Genes: CHU95_00155 (A0A255Z8X5)
  prephenate + H(+) = 3-phenylpyruvate + CO2 + H2O [RHEA:21648]

Pathway: L-phenylalanine biosynthesis (amino-acid biosynthesis) in Niveispirillum lacus.
